Monobactam biosynthesis - Campylobacter novaezeelandiae
KEGG pathway cnv00261
Organism: Campylobacter novaezeelandiae (Prokaryotes > Bacteria > Campylobacterota > Campylobacter)
Projected from a reference pathway through KEGG orthologs, so not all of it need apply to this organism.
Only part of this genome's gene assignments is listed here.
Class: Metabolism > Biosynthesis of other secondary metabolites

Monobactams are beta-lactam antibiotics containing a monocyclic beta-lactam nucleus, which is structurally different from penicillin and cephalosporin core structures with another fused ring. This diagram shows biosynthesis of nocardicin A, a naturally occurring monobactam, via the pentapeptide formed by condensation of L-4-hydroxyphenylglycine (L-pHPG), L-arginine and L-serine. Other naturally occurring monobactams are also shown but the biosynthetic pathway is not yet fully characterized. Sulfazecin and other 3-aminomonobactamic acid derivatives are derived from serine or threonine, and tabtoxinine-beta-lactam is a phytotoxin. Aztreonam, a synthetic monobactam originally isolated as SQ 26,180 from Chromobacterium violaceum, is the first clinically used monobactam.

Reactions
- L-Aspartate => 4-Phospho-L-aspartate. ATP + L-Aspartate <=> ADP + 4-Phospho-L-aspartate (R00480, EC 2.7.2.4). Catalysed by aspartate kinase: lysC (CNZW441b_0862).
- Sulfate => Adenylyl sulfate. ATP + Sulfate <=> Diphosphate + Adenylyl sulfate (R00529, EC 2.7.7.4). Catalysed by sulfate adenylyltransferase: sat (CNZW441b_0296).
- Pyruvate + L-Aspartate 4-semialdehyde => (2S,4S)-4-Hydroxy-2,3,4,5-tetrahydrodipicolinate. L-Aspartate 4-semialdehyde + Pyruvate <=> (2S,4S)-4-Hydroxy-2,3,4,5-tetrahydrodipicolinate + H2O (R10147, EC 4.3.3.7). Catalysed by 4-hydroxy-tetrahydrodipicolinate synthase: dapA (CNZW441b_0708), ctsP (CNZW441b_1394).
- (2S,4S)-4-Hydroxy-2,3,4,5-tetrahydrodipicolinate => 2,3,4,5-Tetrahydrodipicolinate. 2,3,4,5-Tetrahydrodipicolinate + NAD+ + H2O <=> (2S,4S)-4-Hydroxy-2,3,4,5-tetrahydrodipicolinate + NADH + H+ (R04198, EC 1.17.1.8). Catalysed by 4-hydroxy-tetrahydrodipicolinate reductase: dapB (CNZW441b_0237).
- (2S,4S)-4-Hydroxy-2,3,4,5-tetrahydrodipicolinate => 2,3,4,5-Tetrahydrodipicolinate. 2,3,4,5-Tetrahydrodipicolinate + NADP+ + H2O <=> (2S,4S)-4-Hydroxy-2,3,4,5-tetrahydrodipicolinate + NADPH + H+ (R04199, EC 1.17.1.8). Catalysed by 4-hydroxy-tetrahydrodipicolinate reductase: dapB.

Other genes on the map
- asd (CNZW441b_0796): aspartate-semialdehyde dehydrogenase [K00133; EC 1.2.1.11]
